Organism: Tarenaya hassleriana
Source: MapMan bin assignment (PLAZA 5.0)

Genes assigned to this bin (7):
THA.LOC104822795, THA.LOC104825493, THA.LOC104802602, THA.LOC104818442, THA.LOC104819329, THA.LOC104824876, THA.LOC104799938

MapMan bin: RNA biosynthesis > transcriptional regulation > transcription factor (CAMTA)
Identifier: 15.5.26
Parent bin: RNA biosynthesis > transcriptional regulation
